Pyruvate metabolism in Vibrio ziniensis
Subsystem of 2711221.3 (emmamglass/ProbioticsAndWomensHealth), a genome-scale metabolic model of Vibrio ziniensis. It holds 17 reactions and 33 genes.
The model file names no subsystems; reactions are grouped by the subsystem or pathway that their identifiers have in BiGG, VMH, KEGG or MetaCyc, so a group may be only a fragment of its pathway.
Identifiers like vfl:AL536_09245 are KEGG genes, often of other species, which seem to stand in for this genome's matching genes.

- (R)-S-Lactoylglutathione + H2O ⇌ GSH + D-Lactate + H+ in the cytosol. Glyoxalase Ii (EC 3.1.2.6), encoded by vfl:AL536_09245 or fba:FIC_01582 or vfl:AL536_12780 or marr:BKP56_02665.
- (R)-S-Lactoylglutathione ⇌ GSH + 2-Oxopropanal in the cytosol. (R)-S-Lactoylglutathione methylglyoxal-lyase (isomerizing) (EC 4.4.1.5), encoded by vfl:AL536_16145 or fha:CDV26_05810 or vfi:VF_A0640 or nmk:CHR53_13970 or ote:Oter_1979 or mbry:B1812_06625.
- D-Lactaldehyde + NAD ⇌ 2-Oxopropanal + NADH + H+ in the cytosol. D-Lactaldehyde Dehydrogenase (EC 1.1.1.21, 1.1.1.78, 1.1.1.79), encoded by bhk:B4U37_21225.
- 2 Cytochrome c3+ + L-Lactate ⇌ Pyruvate + 2 H+ + 2 Cytochrome c2+ in the cytosol. L-Lactate Dehydrogenase (Ferricytochrome) (EC 1.1.2.3), encoded by spiu:SPICUR_03650.
- CoA + Pyruvate ⇌ Acetyl-CoA + Formate in the cytosol. Pyruvate Formate Lyase (EC 2.3.1.54), encoded by pds:CAY62_10190 or vej:VEJY3_04605.
- H2O + Acetyl-CoA + Glyoxalate → CoA + H+ + L-Malate in the cytosol. Malate Synthase (EC 2.3.3.9, 4.1.3.2), encoded by vfl:AL536_17215 or van:VAA_01259.
- NAD + L-Malate ⇌ NADH + CO2 + Pyruvate in the cytosol. 'malic' enzyme (EC 1.1.1.38, 1.1.1.39), encoded by vch:VC1188 or vvy:VV2242 or cyi:CBM981_0512.
- NTP + Pyruvate ⇌ NDP + Phosphoenolpyruvate + H+ in the cytosol. NTP:pyruvate O2-phosphotransferase (EC 2.7.1.40), encoded by vfl:AL536_10555 or vfl:AL536_18340.
- H2O + CO2 + Phosphoenolpyruvate ⇌ Phosphate + Oxaloacetate + H+ in the cytosol. Phosphoenolpyruvate Carboxylase (EC 4.1.1.31), encoded by vfu:vfu_A00618.
- Oxaloacetate + H+ → CO2 + Pyruvate in the cytosol. Oxaloacetate Carboxy-Lyase (Pyruvate-Forming) (EC 1.1.1.38, 1.1.1.40, 4.1.1.112), encoded by lag:N175_08970 or vta:B0178 or vcy:IX92_01335 or vsp:VS_2569.
- NADP + L-Malate ⇌ NADPH + CO2 + Pyruvate in the cytosol. Malate Dehydrogenase (Oxaloacetate Decarboxylating) (Nadp+) (EC 1.1.1.40), encoded by vau:VANGNB10_cI2430.
- H2O + ATP + Pyruvate → Phosphate + AMP + Phosphoenolpyruvate + 3 H+ in the cytosol. ATP:pyruvate, water phosphotransferase (EC 2.7.9.2), encoded by vsp:VS_1407.
- FAD + L-Malate ⇌ Oxaloacetate + FADH2 in the cytosol. (S)-Malate:(acceptor) oxidoreductase (EC 1.1.5.4), encoded by vna:PN96_19465.
- CoA + Acetyl adenylate ⇌ AMP + Acetyl-CoA + H+ in the cytosol. Acetyl Adenylate:Coa Acetyltransferase (EC 6.2.1.1), encoded by vfl:AL536_19435 or msv:Mesil_1587.
- Acetyl-CoA + Propionate ⇌ Acetate + Propionyl-CoA in the cytosol. Acetyl-CoA:propanoate CoA-transferase (EC 2.8.3.1), encoded by vna:PN96_20020.
- ATP + Acetate → Acetyl adenylate + PPi in the cytosol. ATP:acetate adenylyltransferase (EC 6.2.1.1), encoded by vfl:AL536_19435 or msv:Mesil_1587.
- H2O + Acetylphosphate → Phosphate + Acetate + H+ in the cytosol. Acylphosphatase (EC 3.6.1.7), encoded by vfl:AL536_13985.

Genes: vfl:AL536_09245, fba:FIC_01582, vfl:AL536_12780, marr:BKP56_02665, bhk:B4U37_21225, vfl:AL536_17215, van:VAA_01259, vfl:AL536_16145, fha:CDV26_05810, vfi:VF_A0640, nmk:CHR53_13970, ote:Oter_1979, mbry:B1812_06625, lag:N175_08970, vta:B0178, vcy:IX92_01335, vsp:VS_2569, spiu:SPICUR_03650, pds:CAY62_10190, vej:VEJY3_04605, vfl:AL536_13985, vfl:AL536_19435, msv:Mesil_1587, vfl:AL536_10555, vfl:AL536_18340, vfu:vfu_A00618, vna:PN96_20020, vch:VC1188, vvy:VV2242, cyi:CBM981_0512, vau:VANGNB10_cI2430, vsp:VS_1407, vna:PN96_19465